MapMan bin: Protein modification > phosphorylation > TKL protein kinase superfamily > LRR-X protein kinase families > protein kinase (LRR-Xb)
Species: Amborella trichopoda
Database: MapMan bin assignment (PLAZA 5.0)
Identifier: 18.4.1.10.2
Parent bin: Protein modification > phosphorylation > TKL protein kinase superfamily > LRR-X protein kinase families

Genes assigned to this bin (9):
ATR0598G131 ATR0706G255 ATR0618G359 ATR0584G132 ATR0684G145 ATR0680G413 ATR1120G023 ATR0217G002 ATR1147G009
